Pathway: Tryptophan metabolism - Blautia obeum
KEGG pathway rob00380
Organism: Blautia obeum (Prokaryotes > Bacteria > Clostridia > Blautia)
The steps and any description are KEGG's general ones. This genome's genes are matched to them by orthology.
Class: Metabolism > Amino acid metabolism

[Reactions]
  Indole-3-acetaldehyde => Indole-3-acetate. Indole-3-acetaldehyde + NAD+ + H2O <=> Indole-3-acetate + NADH + H+ (R02678, EC 1.2.1.3). Catalysed by aldehyde dehydrogenase (NAD+): CK5_25220.
  Acetoacetyl-CoA => Acetyl-CoA. 2 Acetyl-CoA <=> CoA + Acetoacetyl-CoA (R00238, EC 2.3.1.9). Catalysed by acetyl-CoA C-acetyltransferase: CK5_34040, CK5_34050, CK5_34200.
  5-Hydroxyindoleacetaldehyde => 5-Hydroxyindoleacetate. 5-Hydroxyindoleacetaldehyde + NAD+ + H2O <=> 5-Hydroxyindoleacetate + H+ + NADH (R04903, EC 1.2.1.3). Catalysed by aldehyde dehydrogenase (NAD+): CK5_25220.
